Lipopolysaccharide Biosynthesis / Recycling in Methanocella arvoryzae MRE50
Subsystem of KBase model GCF_000063445.1, a genome-scale metabolic model of Methanocella arvoryzae MRE50. It holds 10 reactions.
The model file names no subsystems; reactions are grouped by the subsystem or pathway that their identifiers have in BiGG, VMH, KEGG or MetaCyc, so a group may be only a fragment of its pathway.

1. LPS heptose kinase I (LPS core synthesis) (rxn08708_c0)
   ATP + heptosyl-heptosyl-kdo2-lipidA -> ADP + 4 H+ + phospho-heptosyl-heptosyl-kdo2-lipidA  (cytosol)

2. heptosyltransferase III (LPS core synthesis) (rxn08712_c0)
   ADP-L-glycero-D-manno-heptose + phospho-heptosyl-heptosyl-kdo2-lipidA -> ADP + heptosyl-phospho-heptosyl-heptosyl-kdo2-lipidA  (cytosol)

3. LPS heptose kinase II (LPS core synthesis) (rxn08709_c0)
   ATP + heptosyl-phospho-heptosyl-heptosyl-kdo2-lipidA -> ADP + H+ + phospho-heptosyl-phospho-heptosyl-heptosyl-kdo2-lipidA  (cytosol)

4. 3-deoxy-D-manno-octulosonic acid transferase III (LPS core biosynthesis) (rxn08954_c0)
   CMP-KDO + phospho-heptosyl-phospho-heptosyl-heptosyl-kdo2-lipidA -> CMP + H+ + kdo-phospho-heptosyl-phospho-heptosyl-heptosyl-kdo2-lipidA  (cytosol)

5. rhamnosyltransferase I (LPS core biosynthesis) (rxn09225_c0)
   4 H+ + dTDP-rhamnose + kdo-phospho-heptosyl-phospho-heptosyl-heptosyl-kdo2-lipidA -> dTDP + inner core oligosaccharide lipid A  (cytosol)

6. glucosyltransferase I (LPS core synthesis) (rxn08618_c0)
   UDP-glucose + inner core oligosaccharide lipid A -> UDP + 4 H+ + glucosyl-inner core oligosaccharide lipid A  (cytosol)

7. galactosyltransferase I (LPS core synthesis) (rxn08583_c0)
   UDP-glucose + glucosyl-inner core oligosaccharide lipid A -> UDP + galactosyl-glucosyl-inner core oligosaccharide lipid A  (cytosol)

8. glucosyltransferase II (LPS core synthesis) (rxn08619_c0)
   UDP-glucose + galactosyl-glucosyl-inner core oligosaccharide lipid A -> UDP + glucosyl-galactosyl-glucosyl-inner core oligosaccharide lipid A  (cytosol)

9. glucosyltransferase III (LPS core synthesis) (rxn08620_c0)
   UDP-glucose + glucosyl-galactosyl-glucosyl-inner core oligosaccharide lipid A -> UDP + glucosyl-glucosyl-galactosyl-glucosyl-inner core oligosaccharide lipid A  (cytosol)

10. heptosyltransferase IV (LPS core synthesis) (rxn08713_c0)
   ADP-L-glycero-D-manno-heptose + glucosyl-glucosyl-galactosyl-glucosyl-inner core oligosaccharide lipid A -> ADP + core oligosaccharide lipid A  (cytosol)